Organism: Candidatus Nitrosopumilus koreensis AR1. Proteins placed by automatic annotation (unreviewed entries).

Sub-pathway: sirohydrochlorin from precorrin-2
Step 1 of 1: precorrin-2 dehydrogenase (EC 1.3.1.76). Genes: NKOR_02625 (K0B331)
  precorrin-2 + NAD(+) = sirohydrochlorin + NADH + 2 H(+) [RHEA:15613]

Pathway: siroheme biosynthesis (porphyrin-containing compound metabolism) in Candidatus Nitrosopumilus koreensis AR1.
